1777.3 (emmamglass/ProbioticsAndWomensHealth): D-Glutamine and D-glutamate metabolism
Organism: Mycobacterium gastri
4 reactions and 5 genes.
The model file names no subsystems; reactions are grouped by the subsystem or pathway that their identifiers have in BiGG, VMH, KEGG or MetaCyc, so a group may be only a fragment of its pathway.
The model names genes by KEGG entries, such as mkn:MKAN_06195. These are probably homologs, not this organism's own genes.

reaction | equation | compartment | EC | gene rule | PMID
rxn00193_c: Glutamate Racemase | L-Glutamate ⇌ D-Glutamate | cytosol | 5.1.1.3 | mkn:MKAN_06195 | -
rxn02008_c: UDP-N-acetylmuramoyl-L-alanine:D-glutamate ligase(ADP-forming) | UDP-N-acetylmuramoyl-L-alanine + ATP + D-Glutamate → UDP-N-acetylmuramoyl-L-alanyl-D-glutamate + ADP + Phosphate + H+ | cytosol | 6.3.2.9 | mkn:MKAN_02700 | -
rxn02286_c: UDP-N-acetylmuramate:L-alanine ligase (ADP-forming) | ATP + L-Alanine + UDP-MurNAc → UDP-N-acetylmuramoyl-L-alanine + ADP + Phosphate + H+ | cytosol | 6.3.2.8 | mkn:MKAN_02685 or ndk:I601_2734 | -
rxn01153_c: D-Glutamine amidohydrolase | D-Glutamine + H2O → NH3 + D-Glutamate | cytosol | 3.5.1.2, 3.5.1.35, 3.5.1.38 | dex:HWD60_17705 | -